# D-Amino acid metabolism - Francisella salina
KEGG pathway frt00470
Organism: Francisella salina (Prokaryotes > Bacteria > other Gammaproteobacteria > Francisella)
Projected from a reference pathway through KEGG orthologs, so not all of it need apply to this organism.
Class: Metabolism > Metabolism of other amino acids

## Reactions
* L-Alanine <=> D-Alanine (R00401, EC 5.1.1.1). Catalysed by alanine racemase: F7308_0338, F7308_1630.
* D-Alanine => D-Alanyl-D-alanine. ATP + 2 D-Alanine <=> ADP + Orthophosphate + D-Alanyl-D-alanine (R01150, EC 6.3.2.4). Catalysed by D-alanine-D-alanine ligase: F7308_0154.
* D-Glutamine => D-Glutamate. D-Glutamine + H2O <=> D-Glutamate + Ammonia (R01579, EC 3.5.1.2). Catalysed by glutaminase: F7308_0165.
* D-Glutamate => UDP-N-acetylmuramoyl-L-alanyl-D-glutamate. ATP + UDP-N-acetylmuramoyl-L-alanine + D-Glutamate <=> ADP + Orthophosphate + UDP-N-acetylmuramoyl-L-alanyl-D-glutamate (R02783, EC 6.3.2.9). Catalysed by UDP-N-acetylmuramoylalanine--D-glutamate ligase: F7308_1794.
* N-Acetyl-D-glutamate <=> N-Acetyl-L-glutamate (R13097, EC 5.1.1.25). Catalysed by L-Ala-D/L-Glu epimerase / N-acetyl-D-glutamate racemase: F7308_1477.
* L-Glutamate <=> D-Glutamate (R00260, EC 5.1.1.3). Catalysed by glutamate racemase: F7308_1154.
* meso-2,6-Diaminoheptanedioate => L-Lysine. meso-2,6-Diaminoheptanedioate <=> L-Lysine + CO2 (R00451, EC 4.1.1.20). Catalysed by diaminopimelate decarboxylase: F7308_0963, F7308_0709, F7308_1872.
